EMBL GEMs Pseudomonas guineae LMG 24016: Transport, extracellular
Organism: Pseudomonas guineae LMG 24016
32 reactions and 28 genes.
The model file names no subsystems; reactions are grouped by the subsystem or pathway that their identifiers have in BiGG, VMH, KEGG or MetaCyc, so a group may be only a fragment of its pathway.

1. 4 aminobutyrate reversible transport in via proton symport (ABUTt2r)
   4-Aminobutanoate [extracellular space] + H+ [extracellular space] ⇌ 4-Aminobutanoate [cytosol] + H+ [cytosol]
   Genes: WP_090242419.1

2. Acetoacetate transport via proton symport (ACACt2)
   Acetoacetate [extracellular space] + H+ [extracellular space] ⇌ Acetoacetate [cytosol] + H+ [cytosol]
   Genes: WP_090241836.1

3. Acetaldehyde reversible transport (ACALDt)
   Acetaldehyde [extracellular space] ⇌ Acetaldehyde [cytosol]
   Genes: none (spontaneous)

4. Adenine transport in via proton symport (ADEt2)
   Adenine [extracellular space] + H+ [extracellular space] → Adenine [cytosol] + H+ [cytosol]
   Genes: WP_090240520.1

5. L alanine reversible transport via proton symport (ALAt2r)
   L-Alanine [extracellular space] + H+ [extracellular space] ⇌ L-Alanine [cytosol] + H+ [cytosol]
   Genes: WP_090241117.1 or WP_090241853.1

6. Alanine-Sodium symporter (ALAt4)
   L-Alanine [extracellular space] + Sodium [extracellular space] → L-Alanine [cytosol] + Sodium [cytosol]
   Genes: WP_090241853.1

7. Butyrate transport via proton symport, reversible (BUTt2r)
   Butyrate (n-C4:0) [extracellular space] + H+ [extracellular space] ⇌ Butyrate (n-C4:0) [cytosol] + H+ [cytosol]
   Genes: WP_090241836.1

8. Benzoate transport (diffusion) (BZt)
   Benzoate [extracellular space] ⇌ Benzoate [cytosol]
   Genes: none (spontaneous)

9. Choline transport via proton symport (CHLt2)
   Choline [extracellular space] + H+ [extracellular space] ⇌ Choline [cytosol] + H+ [cytosol]
   Genes: WP_090242079.1

10. CO2 transporter via diffusion (CO2t)
   CO2 [extracellular space] ⇌ CO2 [cytosol]
   Genes: none (spontaneous)

11. D lactate transport via proton symport (D_LACt2)
   H+ [extracellular space] + D-Lactate [extracellular space] ⇌ H+ [cytosol] + D-Lactate [cytosol]
   Genes: WP_090243623.1

12. Glycine reversible transport via proton symport (GLYt2r)
   Glycine [extracellular space] + H+ [extracellular space] ⇌ Glycine [cytosol] + H+ [cytosol]
   Genes: WP_090241853.1

13. Guanine reversible transport via proton symport (GUAt2r)
   Guanine [extracellular space] + H+ [extracellular space] → Guanine [cytosol] + H+ [cytosol]
   Genes: WP_090240520.1

14. H2O transport via diffusion (H2Ot)
   H2O [extracellular space] ⇌ H2O [cytosol]
   Genes: none (spontaneous)

15. H2St
   Hydrogen sulfide [extracellular space] ⇌ Hydrogen sulfide [cytosol]
   Genes: none (spontaneous)

16. Potassium reversible transport  via proton symport (Kt2r)
   H+ [extracellular space] + Potassium [extracellular space] → H+ [cytosol] + Potassium [cytosol]
   Genes: WP_090238526.1

17. Mannose-6-phosphate transport via phosphate antiport (MAN6Pt6_2)
   2 Phosphate [cytosol] + D-Mannose 6-phosphate [extracellular space] → D-Mannose 6-phosphate [cytosol] + 2 Phosphate [extracellular space]

18. Sodium proton antiporter  HNA is 11 (NAt3_1)
   Sodium [cytosol] + H+ [extracellular space] → H+ [cytosol] + Sodium [extracellular space]
   Genes: WP_090239433.1 or WP_090241652.1 or WP_090242713.1 or WP_090242714.1 or WP_090242715.1 or WP_090242717.1 or WP_090242719.1 or WP_090242721.1 or WP_090243066.1

19. Sodium proton antiporter (H:NA is 1.5) (NAt3_15)
   2 Sodium [cytosol] + 3 H+ [extracellular space] → 3 H+ [cytosol] + 2 Sodium [extracellular space]
   Genes: WP_090241977.1

20. Ammonia reversible transport (NH4t)
   Ammonium [extracellular space] ⇌ Ammonium [cytosol]
   Genes: WP_090241372.1 or WP_090242446.1 (can also be spontaneous)

21. NO transport (diffusion) (NOt)
   Nitric oxide [extracellular space] ⇌ Nitric oxide [cytosol]

22. O2 transport  diffusion (O2t)
   O2 [extracellular space] ⇌ O2 [cytosol]
   Genes: none (spontaneous)

23. Phosphate reversible transport via symport (PIt2r)
   H+ [extracellular space] + Phosphate [extracellular space] ⇌ H+ [cytosol] + Phosphate [cytosol]
   Genes: WP_090241311.1

24. L proline reversible transport via proton symport (PROt2r)
   H+ [extracellular space] + L-Proline [extracellular space] ⇌ H+ [cytosol] + L-Proline [cytosol]
   Genes: WP_090244908.1

25. Na+/Proline-L symporter (PROt4)
   Sodium [extracellular space] + L-Proline [extracellular space] → Sodium [cytosol] + L-Proline [cytosol]
   Genes: WP_090239148.1 or WP_090244908.1

26. L-serine via sodium symport (SERt4)
   Sodium [extracellular space] + L-Serine [extracellular space] → Sodium [cytosol] + L-Serine [cytosol]
   Genes: WP_090239020.1

27. SO4t4 2 (SO4t4_2)
   2 Sodium [extracellular space] + Sulfate [extracellular space] → 2 Sodium [cytosol] + Sulfate [cytosol]
   Genes: WP_090240315.1

28. Spermidine transport out via proton antiport (SPMDt3)
   Spermidine [cytosol] + H+ [extracellular space] → H+ [cytosol] + Spermidine [extracellular space]
   Genes: WP_090243133.1

29. L-threonine  via sodium symport (THRt4)
   Sodium [extracellular space] + L-Threonine [extracellular space] → Sodium [cytosol] + L-Threonine [cytosol]
   Genes: WP_090239020.1

30. Uracil transport via facilated diffusion (URAt)
   Uracil [extracellular space] ⇌ Uracil [cytosol]
   Genes: WP_090244655.1

31. Urea transport via facilitate diffusion (UREAt)
   Urea [extracellular space] ⇌ Urea [cytosol]
   Genes: WP_090242078.1

32. Xanthosine transport in via proton symport (XTSNt2)
   H+ [extracellular space] + Xanthosine [extracellular space] ⇌ H+ [cytosol] + Xanthosine [cytosol]

Genes: WP_090242419.1, WP_090241836.1, WP_090240520.1, WP_090241117.1, WP_090241853.1, WP_090242079.1, WP_090243623.1, WP_090238526.1, WP_090239433.1, WP_090241652.1, WP_090242713.1, WP_090242714.1, WP_090242715.1, WP_090242717.1, WP_090242719.1, WP_090242721.1, WP_090243066.1, WP_090241977.1, WP_090241372.1, WP_090242446.1, WP_090241311.1, WP_090244908.1, WP_090239148.1, WP_090239020.1, WP_090240315.1, WP_090243133.1, WP_090244655.1, WP_090242078.1